Pathway: ABC transporters - Pseudomonas qingdaonensis
KEGG pathway pqi02010
Organism: Pseudomonas qingdaonensis (Prokaryotes > Bacteria > other Gammaproteobacteria > Pseudomonas)
Genes are placed on KEGG's reference pathway by orthology. The organism may not use every step.
Only part of this genome's gene assignments is listed here.
Class: Environmental Information Processing > Membrane transport

Interactions and regulation (reference wiring, genes placed by orthology):
- Sulfate/Thiosulfate is linked to the complex of KH389_00815 [cysA] + cysW + cysT (relation type not given).
- Orthophosphate is linked to the complex of KH389_26755 [pstB] + pstA + KH389_16630 [pstS]/KH389_26770 [pstS] (relation type not given).
- L-Lysine/L-Arginine/L-Ornithine is linked to KH389_18245 [hisP]/KH389_20870 [hisP] (relation type not given).
- L-Histidine is linked to KH389_18245 [hisP]/KH389_20870 [hisP] (relation type not given).
- Taurine is linked to the complex of tauB + tauC + tauA (relation type not given).
- Alkanesulfonate is linked to the complex of ssuB/KH389_00660 [ssuB]/KH389_21595 [ssuB] + KH389_00665 [ssuC] + KH389_21585 [ssuA]/KH389_23825 [ssuA] (relation type not given).
- L-Glutamate/L-Aspartate is linked to the complex of KH389_21055 [gltL] + KH389_21045 [gltJ] + KH389_21050 [gltK] + KH389_21040 [gltI] (relation type not given).
- Fe3+ is linked to the complex of KH389_21005 [afuC]/KH389_25605 [afuC] + KH389_25600 [afuB] (relation type not given).
- Molybdate is linked to the complex of modC + modB + modA (relation type not given).
- L-Cystine is linked to the complex of yecC + tcyL (relation type not given).
- Lipoprotein is linked to the complex of lolD + KH389_18455 [lolC_E_F] (relation type not given).
- Putrescine is linked to potA (relation type not given).
- L-Arginine/L-Ornithine is linked to the complex of KH389_08060 [aotP] + KH389_08055 [aotM] (relation type not given).
- Lipopolysaccharide is linked to the complex of lptB + lptG + lptF (relation type not given).
- Heme is linked to the complex of ccmA + ccmB (relation type not given).
- Maltose/Maltodextrin is linked to KH389_05315 [msmX] (relation type not given).
- Betaine/Choline/L-Proline is linked to choV (relation type not given).
- Betaine/Choline/L-Proline is linked to the complex of KH389_04790 [opuA] + KH389_04795 [opuBD] (relation type not given).
- Galactose oligosaccharide/Cyclomaltodextrin/Maltodextrin is linked to KH389_05315 [msmX] (relation type not given).
- Hydroxyproline is linked to the complex of KH389_15870 [lhpM] + KH389_15880 [lhpO] (relation type not given).
- L-Lysine/L-Arginine/L-Ornithine is linked to KH389_01550 [putative lysine/arginine/ornithine/histidine/octopine transport system ATP-binding protein]/KH389_11575 [putative lysine/arginine/ornithine/histidine/octopine transport system ATP-binding protein] (relation type not given).
- L-Valine/L-Leucine/L-Isoleucine is linked to the complex of KH389_20705 [livM] + livH (relation type not given).
- Melibiose/Raffinose/Isomaltotriose is linked to KH389_05315 [msmX] (relation type not given).
- Mannitol/D-Sorbitol is linked to KH389_05315 [msmX] (relation type not given).
- D-Methionine is linked to KH389_00320 [metN] (relation type not given).
- Urea is linked to the complex of urtE + urtD + urtC + urtB + urtA (relation type not given).
- Sucrose/Maltose/alpha,alpha-Trehalose is linked to KH389_05315 [msmX] (relation type not given).
- Dipeptide/Heme/5-Aminolevulinate is linked to KH389_04875 [dppA]/KH389_04880 [dppA]/KH389_26505 [dppA] (relation type not given).
- Cellobiose is linked to KH389_05315 [msmX] (relation type not given).
- alpha-1,5-L-Arabinobiose/alpha-1,5-L-Arabinotriose/alpha-1,5-L-Arabinotetraose is linked to KH389_05315 [msmX] (relation type not given).
- Chitobiose is linked to KH389_05315 [msmX] (relation type not given).
- Phospholipid is linked to KH389_05065 [mlaF] (relation type not given).
- Coelichelin/Fe-enterobactin is linked to the complex of fepB + KH389_12615 [fepC] (relation type not given).
- D-Glucose/D-Mannose is linked to KH389_05315 [msmX] (relation type not given).
- Zinc cation is linked to znuC/KH389_09120 [znuC] (relation type not given).
- AI-2/D-Ribose/D-Xylose is linked to the complex of KH389_17975 [rbsA] + KH389_17980 [rbsB] (relation type not given).

Genes:
- livH (KH389_20700): high-affinity branched-chain amino acid ABC transporter permease LivH [K01997]
- KH389_20705: high-affinity branched-chain amino acid ABC transporter permease LivM [K01998]
- choV (KH389_25200): choline ABC transporter ATP-binding protein [K02000; EC 7.6.2.9]
- KH389_21005: ABC transporter ATP-binding protein [K02010; EC 7.2.2.7]
- KH389_25605: putative 2-aminoethylphosphonate ABC transporter ATP-binding protein [K02010; EC 7.2.2.7]
- KH389_25600: putative 2-aminoethylphosphonate ABC transporter permease subunit [K02011]
- modC (KH389_10950): molybdenum ABC transporter ATP-binding protein [K02017; EC 7.3.2.5]
- modB (KH389_10955): molybdate transport system permease protein [K02018]
- modA (KH389_10960): molybdate transport system substrate-binding protein [K02020]
- KH389_26755: phosphate ABC transporter ATP-binding protein [K02036; EC 7.3.2.1]
- pstA (KH389_26760): phosphate transport system permease protein [K02038]
- KH389_16630: phosphate ABC transporter substrate-binding/OmpA family protein [K02040]
- KH389_26770: phosphate ABC transporter substrate-binding protein PstS [K02040]
- KH389_00815: sulfate ABC transporter ATP-binding protein [K02045; EC 7.3.2.3]
- cysT (KH389_00805): sulfate/thiosulfate transport system permease protein [K02046]
- cysW (KH389_00810): sulfate/thiosulfate transport system permease protein [K02047]
- KH389_05065: ATP-binding cassette domain-containing protein [K02065]
- KH389_00320: methionine ABC transporter ATP-binding protein [K02071]
- ccmA (KH389_08575): cytochrome c biogenesis heme-transporting ATPase CcmA [K02193; EC 7.6.2.5]
- ccmB (KH389_08580): heme exporter protein B [K02194]
- ccmD (KH389_08590): heme exporter protein D [K02196]
- KH389_04795: ABC transporter permease [K05846]
- KH389_04790: ABC transporter ATP-binding protein [K05847; EC 7.6.2.9]
- rbsD (KH389_17955): D-ribose pyranase [K06726; EC 5.4.99.62]
- lptB (KH389_05040): LPS export ABC transporter ATP-binding protein [K06861; EC 7.5.2.5]
- lptF (KH389_05170): lipopolysaccharide export system permease protein [K07091]
- KH389_18455: lipoprotein-releasing ABC transporter permease subunit [K09808]
- lolD (KH389_18460): lipoprotein-releasing system ATP-binding protein [K09810; EC 7.6.2.-]
- ftsX (KH389_25475): cell division transport system permease protein [K09811]
- ftsE (KH389_25480): cell division transport system ATP-binding protein [K09812]
- znuC (KH389_00340): zinc ABC transporter ATP-binding protein ZnuC [K09817; EC 7.2.2.20]
- KH389_09120: metal ABC transporter ATP-binding protein [K09817; EC 7.2.2.20]
- KH389_21040: glutamate/aspartate ABC transporter substrate-binding protein [K10001]
- KH389_21050: ABC transporter permease subunit [K10002]
- KH389_21045: amino acid ABC transporter permease [K10003]
- KH389_21055: amino acid ABC transporter ATP-binding protein [K10004; EC 7.4.2.1]
- tcyL (KH389_00965): L-cystine transport system permease protein [K10009]
- yecC (KH389_00960): L-cystine ABC transporter ATP-binding protein YecC [K10010; EC 7.4.2.1]
- KH389_18245: ATP-binding cassette domain-containing protein [K10017; EC 7.4.2.1]
- KH389_20870: ATP-binding cassette domain-containing protein [K10017; EC 7.4.2.1]
- KH389_08055: ABC transporter permease [K10023]
- KH389_08060: ATP-binding cassette domain-containing protein [K10025; EC 7.4.2.1]
- KH389_05315: ABC transporter ATP-binding protein [K10112; EC 7.5.2.-]
- KH389_17980: sugar ABC transporter substrate-binding protein [K10439]
- KH389_17975: sugar ABC transporter ATP-binding protein [K10441; EC 7.5.2.7]
- tauB (KH389_01000): taurine ABC transporter ATP-binding subunit [K10831; EC 7.6.2.7]
- potA (KH389_25765): polyamine ABC transporter ATP-binding protein [K11076; EC 7.6.2.16]
- msbA (KH389_02245): lipid A export permease/ATP-binding protein MsbA [K11085; EC 7.5.2.6]
- lptG (KH389_05175): lipopolysaccharide export system permease protein [K11720]
- urtA (KH389_02705): urea transport system substrate-binding protein [K11959]
- urtB (KH389_02700): urea transport system permease protein [K11960]
- urtC (KH389_02695): urea transport system permease protein [K11961]
- urtD (KH389_02690): urea transport system ATP-binding protein [K11962]
- urtE (KH389_02685): urea transport system ATP-binding protein [K11963]
- KH389_04875: ABC transporter substrate-binding protein [K12368]
- KH389_04880: ABC transporter substrate-binding protein [K12368]
- KH389_26505: ABC transporter substrate-binding protein [K12368]
- KH389_07870: type I secretion system permease/ATPase [K12541]
- tauA (KH389_01005): taurine transport system substrate-binding protein [K15551]
- tauC (KH389_00995): taurine transport system permease protein [K15552]
- KH389_21585: ABC transporter substrate-binding protein [K15553]
- KH389_23825: ABC transporter substrate-binding protein [K15553]
- KH389_00665: ABC transporter permease [K15554]
- KH389_00660: ABC transporter ATP-binding protein [K15555; EC 7.6.2.14]
- ssuB (KH389_01040): aliphatic sulfonates ABC transporter ATP-binding protein [K15555; EC 7.6.2.14]
- KH389_21595: ABC transporter ATP-binding protein [K15555; EC 7.6.2.14]
- cydD (KH389_07085): ATP-binding cassette, subfamily C, bacterial CydD [K16013]
- KH389_07760: ABC transporter ATP-binding protein [K18893]
- KH389_01550: ABC transporter ATP-binding protein [K23058; EC 7.4.2.1]
- KH389_11575: ATP-binding cassette domain-containing protein [K23058; EC 7.4.2.1]
- KH389_15870: amino acid ABC transporter permease [K23062]
- KH389_15880: amino acid ABC transporter ATP-binding protein [K23064; EC 7.4.2.1]
- fepB (KH389_12635): ferric enterobactin transport system substrate-binding protein [K23185]
- KH389_12615: ABC transporter ATP-binding protein [K23188; EC 7.2.2.17, 7.2.2.-]
